Organism: Vreelandella subterranea. Proteins placed by automatic annotation (unreviewed entries).

Member: D-alanine--D-alanine ligase (EC 6.3.2.4). Genes: ddl (SAMN04487958_102109, A0A1H9QVQ9)
  2 D-alanine + ATP = D-alanyl-D-alanine + ADP + phosphate + H(+) [RHEA:11224]
Member: UDP-N-acetylmuramate dehydrogenase (EC 1.3.1.98). Genes: murB (SAMN04487958_10284, A0A1H9QU75)
  UDP-N-acetyl-alpha-D-muramate + NADP(+) = UDP-N-acetyl-3-O-(1-carboxyvinyl)-alpha-D-glucosamine + NADPH + H(+) [RHEA:12248]
Member: glutamate racemase (EC 5.1.1.3). Genes: murI (SAMN04487958_102430, A0A1H9RLQ3)
  L-glutamate = D-glutamate [RHEA:12813]
Member: UDP-N-acetylmuramoyl-L-alanine--D-glutamate ligase (EC 6.3.2.9). Genes: murD (SAMN04487958_102113, A0A1H9QVY8)
  UDP-N-acetyl-alpha-D-muramoyl-L-alanine + D-glutamate + ATP = UDP-N-acetyl-alpha-D-muramoyl-L-alanyl-D-glutamate + ADP + phosphate + H(+) [RHEA:16429]
Member: UDP-N-acetylglucosamine 1-carboxyvinyltransferase (EC 2.5.1.7). Genes: murA (SAMN04487958_102139, A0A1H9QY12)
  phosphoenolpyruvate + UDP-N-acetyl-alpha-D-glucosamine = UDP-N-acetyl-3-O-(1-carboxyvinyl)-alpha-D-glucosamine + phosphate [RHEA:18681]
Member: UDP-N-acetylmuramate--L-alanine ligase (EC 6.3.2.8). Genes: murC (SAMN04487958_102110, A0A1H9QXV8)
  UDP-N-acetyl-alpha-D-muramate + L-alanine + ATP = UDP-N-acetyl-alpha-D-muramoyl-L-alanine + ADP + phosphate + H(+) [RHEA:23372]
Member: UDP-N-acetylmuramoyl-L-alanyl-D-glutamate--2,6-diaminopimelate ligase (EC 6.3.2.13). Genes: murE (SAMN04487958_102116, A0A1H9QW88)
  UDP-N-acetyl-alpha-D-muramoyl-L-alanyl-D-glutamate + meso-2,6-diaminopimelate + ATP = UDP-N-acetyl-alpha-D-muramoyl-L-alanyl-gamma-D-glutamyl-meso-2,6-diaminopimelate + ADP + phosphate + H(+) [RHEA:23676]
Member: peptidoglycan glycosyltransferase (EC 2.4.99.28). Genes: ftsW (SAMN04487958_102112, A0A1H9QW23), mtgA (SAMN04487958_10348, A0A1H9S467), mrdB (SAMN04487958_10944, A0A1H9VF83), SAMN04487958_11339 (A0A1H9W9B6)
  [GlcNAc-(1->4)-Mur2Ac(oyl-L-Ala-gamma-D-Glu-L-Lys-D-Ala-D-Ala)](n)-di-trans,octa-cis-undecaprenyl diphosphate + beta-D-GlcNAc-(1->4)-Mur2Ac(oyl-L-Ala-gamma-D-Glu-L-Lys-D-Ala-D-Ala)-di-trans,octa-cis-undecaprenyl diphosphate = [GlcNAc-(1->4)-Mur2Ac(oyl-L-Ala-gamma-D-Glu-L-Lys-D-Ala-D-Ala)](n+1)-di-trans,octa-cis-undecaprenyl diphosphate + di-trans,octa-cis-undecaprenyl diphosphate + H(+) [RHEA:23708]
Member: UDP-N-acetylmuramoyl-tripeptide--D-alanyl-D-alanine ligase (EC 6.3.2.10). Genes: murF (SAMN04487958_102115, A0A1H9QVQ1)
  D-alanyl-D-alanine + UDP-N-acetyl-alpha-D-muramoyl-L-alanyl-gamma-D-glutamyl-meso-2,6-diaminopimelate + ATP = UDP-N-acetyl-alpha-D-muramoyl-L-alanyl-gamma-D-glutamyl-meso-2,6-diaminopimeloyl-D-alanyl-D-alanine + ADP + phosphate + H(+) [RHEA:28374]
Member: phospho-N-acetylmuramoyl-pentapeptide-transferase (EC 2.7.8.13). Genes: mraY (SAMN04487958_102114, A0A1H9QW19)
  UDP-N-acetyl-alpha-D-muramoyl-L-alanyl-gamma-D-glutamyl-meso-2,6-diaminopimeloyl-D-alanyl-D-alanine + di-trans,octa-cis-undecaprenyl phosphate = di-trans,octa-cis-undecaprenyl diphospho-N-acetyl-alpha-D-muramoyl-L-alanyl-D-glutamyl-meso-2,6-diaminopimeloyl-D-alanyl-D-alanine + UMP [RHEA:28386]
Member: undecaprenyldiphospho-muramoylpentapeptide beta-N-acetylglucosaminyltransferase (EC 2.4.1.227). Genes: murG (SAMN04487958_102111, A0A1H9QVT6)
  di-trans,octa-cis-undecaprenyl diphospho-N-acetyl-alpha-D-muramoyl-L-alanyl-D-glutamyl-meso-2,6-diaminopimeloyl-D-alanyl-D-alanine + UDP-N-acetyl-alpha-D-glucosamine = di-trans,octa-cis-undecaprenyl diphospho-[N-acetyl-alpha-D-glucosaminyl-(1->4)]-N-acetyl-alpha-D-muramoyl-L-alanyl-D-glutamyl-meso-2,6-diaminopimeloyl-D-alanyl-D-alanine + UDP + H(+) [RHEA:31227]
Other members. Genes: murJ (SAMN04487958_10143, A0A1H9P287), ftsI (SAMN04487958_102117, A0A1H9QW73), SAMN04487958_102333 (A0A1H9RCH8), SAMN04487958_104216 (A0A1H9T6D5), SAMN04487958_10947 (A0A1H9VE68), mrdA (SAMN04487958_10943, A0A1H9VEB5), SAMN04487958_10955 (A0A1H9VEI5), SAMN04487958_10957 (A0A1H9VEX2), SAMN04487958_109139 (A0A1H9VJ68)

Pathway: peptidoglycan biosynthesis (cell wall biogenesis) in Vreelandella subterranea.
